One subsystem of Path2Models BMID000000142517, a genome-scale metabolic model of Gorilla gorilla gorilla: 31 reactions and 24 genes.
The model assigns no subsystems; reactions are grouped by the KEGG pathway of their KEGG reaction, so a group may be only a fragment of its pathway. Arrows are two-way because the pipeline did not curate directions.

1. Palmitoyl-CoA hydrolase, EC 3.1.2.2, 3.1.2.22
   H2O + palmitoyl-CoA <=> H(+) + palmitate + CoA  (intracellular)
   Genes: 101127127 or PPT1 or ACOT7 or ACOT2 or ACOT4 or LOC101140183 or ACSL3 or ACSL1 or ACSBG2 or ACSL6 or ACSBG1 or ACSL4 or ACSL5
   KEGG R01274

2. R07953, EC 2.3.1.16
   CoA + (6Z,9Z,12Z,15Z,18Z)-3-Oxotetracosapenta-6,9,12,15,18-enoyl-CoA <=> acetyl-CoA(4-) + (4Z,7Z,10Z,13Z,16Z)-Docosapentaenoyl-CoA  (intracellular)
   Genes: ACAA1
   KEGG R07953

3. R07937, EC 2.3.1.16, 2.8.3.8
   CoA + (6Z,9Z,12Z,15Z,18Z,21Z)-3-Oxotetracosahexa-6,9,12,15,18,21-enoyl-CoA <=> acetyl-CoA(4-) + (4Z,7Z,10Z,13Z,16Z,19Z)-Docosahexaenoyl-CoA  (intracellular)
   Genes: ACAA1
   KEGG R07937

4. R08180, EC 3.1.2.1, 3.1.2.2
   H2O + (4Z,7Z,10Z,13Z,16Z,19Z)-Docosahexaenoyl-CoA <=> 2 H(+) + CoA + (4Z,7Z,10Z,13Z,16Z,19Z)-docosahexaenoate  (intracellular)
   Genes: ACOT7 or ACOT2 or ACOT4
   KEGG R08180

5. R07952, EC 1.1.1.211
   H(+) + NADH(2-) + (6Z,9Z,12Z,15Z,18Z)-3-Oxotetracosapenta-6,9,12,15,18-enoyl-CoA <=> NAD(+) + (6Z,9Z,12Z,15Z,18Z)-3-Hydroxytetracosapenta-6,9,12,15,18-enoyl-CoA  (intracellular)
   Genes: HADHA
   KEGG R07952

6. R07951, EC 4.2.1.-
   H2O + (2E,6Z,9Z,12Z,15Z,18Z)-Tetracosahexa-2,6,9,12,15,18-enoyl-CoA <=> (6Z,9Z,12Z,15Z,18Z)-3-Hydroxytetracosapenta-6,9,12,15,18-enoyl-CoA  (intracellular)
   Genes: HADHA
   KEGG R07951

7. R07765, EC 1.3.1.93
   H(+) + NADH(2-) + (2E)-Octadecenoyl-[acp] <=> Octadecanoyl-[acyl-carrier protein] + NAD(+)  (intracellular)
   Genes: PECR
   KEGG R07765

8. Acyl-[acyl-carrier-protein],hydrogen-donor:oxygen oxidoreductase, EC 1.14.19.2
   Oleoyl-[acyl-carrier protein] + 2 H2O + an oxidized electron acceptor <=> Octadecanoyl-[acyl-carrier protein] + AH2 + dioxygen  (intracellular)
   Genes: SCD
   KEGG R03370

9. R07933, EC 1.14.19.3
   AH2 + dioxygen + α-linolenoyl-CoA <=> (6Z,9Z,12Z,15Z)-octadecatetraenoyl-CoA + 2 H2O + an oxidized electron acceptor  (intracellular)
   Genes: FADS2
   KEGG R07933

10. Linoleoyl-CoA, hydrogen-donor:oxygen oxidoreductase, EC 1.14.19.3
   2 H2O + gamma-linolenoyl-CoA(4-) + an oxidized electron acceptor <=> AH2 + dioxygen + linoleoyl-CoA(4-)  (intracellular)
   Genes: FADS2
   KEGG R03814

11. Linoleoyl-CoA hydrolase, EC 3.1.2.-, 3.1.2.2
   H2O + linoleoyl-CoA(4-) <=> H(+) + CoA + linoleate  (intracellular)
   Genes: ACOT7 or ACOT2 or ACOT4
   KEGG R08177

12. steroyl-CoA,hydrogen-donor:oxygen oxidoreductase, EC 1.14.19.1
   2 H(+) + 2 ferrocytochrome b5 + stearoyl-CoA(4-) + dioxygen <=> 2 ferricytochrome b5 + 2 H2O + oleoyl-CoA(4-)  (intracellular)
   Genes: SCD
   KEGG R02222

13. Oleoyl-CoA hydrolase, EC 3.1.2.-, 3.1.2.2, 3.1.2.20
   H2O + oleoyl-CoA(4-) <=> H(+) + CoA + oleate  (intracellular)
   Genes: ACOT7 or ACOT2 or ACOT4
   KEGG R08176

14. R07936, EC 1.1.1.211
   H(+) + NADH(2-) + (6Z,9Z,12Z,15Z,18Z,21Z)-3-Oxotetracosahexa-6,9,12,15,18,21-enoyl-CoA <=> NAD(+) + (6Z,9Z,12Z,15Z,18Z,21Z)-3-Hydroxytetracosahexa-6,9,12,15,18,21- enoyl-CoA  (intracellular)
   Genes: HADHA
   KEGG R07936

15. R07935, EC 4.2.1.-, 4.2.1.74
   H2O + (2E,6Z,9Z,12Z,15Z,18Z,21Z)-Tetracosahepta-2,6,9,12,15,18,21-enoyl- CoA <=> (6Z,9Z,12Z,15Z,18Z,21Z)-3-Hydroxytetracosahexa-6,9,12,15,18,21- enoyl-CoA  (intracellular)
   Genes: HADHA
   KEGG R07935

16. R07950, EC 1.3.3.6
   FAD + (6Z,9Z,12Z,15Z,18Z)-Tetracosapentaenoyl-CoA <=> FADH2 + (2E,6Z,9Z,12Z,15Z,18Z)-Tetracosahexa-2,6,9,12,15,18-enoyl-CoA  (intracellular)
   Genes: ACOX1 or ACOX3
   KEGG R07950

17. Icosanoyl-CoA hydrolase, EC 3.1.2.2
   H(+) + CoA + arachidate <=> icosanoyl-CoA(4-) + H2O  (intracellular)
   Genes: ACOT7 or ACOT2 or ACOT4 or LOC101140183
   KEGG R08175

18. R08183, EC 3.1.2.2, 3.1.2.20
   H2O + arachidonoyl-CoA(4-) <=> H(+) + CoA + arachidonate  (intracellular)
   Genes: ACOT7 or ACOT2 or ACOT4
   KEGG R08183

19. R08182, EC 3.1.2.2
   H(+) + CoA + all-cis-icosa-8,11,14-trienoate <=> dihomo γ-linolenoyl-CoA + H2O  (intracellular)
   Genes: ACOT7 or ACOT2 or ACOT4
   KEGG R08182

20. R08181, EC 3.1.2.2
   H2O + gamma-linolenoyl-CoA(4-) <=> H(+) + CoA + gamma-linolenate  (intracellular)
   Genes: ACOT7 or ACOT2 or ACOT4
   KEGG R08181

21. R08179, EC 3.1.2.2
   H(+) + CoA + all-cis-5,8,11,14,17-icosapentaenoate <=> eicosapentaenoyl-CoA + H2O  (intracellular)
   Genes: ACOT7 or ACOT2 or ACOT4
   KEGG R08179

22. R08178, EC 3.1.2.2
   H2O + α-linolenoyl-CoA <=> H(+) + CoA + alpha-linolenate  (intracellular)
   Genes: ACOT7 or ACOT2 or ACOT4
   KEGG R08178

23. R07758, EC 2.3.1.199
   H(+) + malonyl-CoA(5-) + palmitoyl-CoA <=> CoA + CO(2) + 3-oxooctadecanoyl-CoA(4-)  (intracellular)
   Genes: ELOVL6
   KEGG R07758

24. R07759, EC 1.1.1.-, 1.1.1.211, 1.1.1.330
   H(+) + 3-oxooctadecanoyl-CoA(4-) + NADPH <=> 3-hydroxyoctadecanoyl-CoA(4-) + NADP(+)  (intracellular)
   Genes: HSD17B12
   KEGG R07759

25. R07760, EC 4.2.1.-, 4.2.1.134, 4.2.1.17, 4.2.1.74
   H2O + trans-2-octadecenoyl-CoA(4-) <=> 3-hydroxyoctadecanoyl-CoA(4-)  (intracellular)
   Genes: HACD2
   KEGG R07760

26. R07763, EC 1.1.1.100
   H(+) + 3-Oxostearoyl-[acp] + NADPH <=> 3-Hydroxyoctadecanoyl-[acp] + NADP(+)  (intracellular)
   Genes: HSD17B12
   KEGG R07763

27. R07764, EC 4.2.1.134
   H2O + (2E)-Octadecenoyl-[acp] <=> 3-Hydroxyoctadecanoyl-[acp]  (intracellular)
   Genes: HACD2
   KEGG R07764

28. R07761, EC 1.3.1.-, 1.3.1.38
   H(+) + NADPH + trans-2-octadecenoyl-CoA(4-) <=> stearoyl-CoA(4-) + NADP(+)  (intracellular)
   Genes: PECR
   KEGG R07761

29. Stearoyl-CoA hydrolase, EC 3.1.2.2, 3.1.2.20
   H2O + stearoyl-CoA(4-) <=> H(+) + CoA + stearate  (intracellular)
   Genes: ACOT7 or ACOT2 or ACOT4 or LOC101140183
   KEGG R08174

30. R07762, EC 2.3.1.179, 2.3.1.199, 2.3.1.41
   CO(2) + 3-Oxostearoyl-[acp] + holo-[acyl-carrier protein] <=> carboxyacetyl-[acyl-carrier protein] + palmitoyl-[acyl-carrier protein]  (intracellular)
   Genes: OXSM or ELOVL6
   KEGG R07762

31. R07934, EC 1.3.3.6
   FAD + (6Z,9Z,12Z,15Z,18Z,21Z)-Tetracosahexaenoyl-CoA <=> FADH2 + (2E,6Z,9Z,12Z,15Z,18Z,21Z)-Tetracosahepta-2,6,9,12,15,18,21-enoyl- CoA  (intracellular)
   Genes: ACOX1 or ACOX3
   KEGG R07934

Genes: OXSM, ELOVL6, 101127127, PPT1, ACOT7, ACOT2, ACOT4, LOC101140183, ACSL3, ACSL1, ACSBG2, ACSL6, ACSBG1, ACSL4, ACSL5, ACAA1, HADHA, ACOX1, ACOX3, HSD17B12, HACD2, PECR, SCD, FADS2

Subsystem: Biosynthesis of unsaturated fatty acids